One subsystem of ecModel_batch_improved (Yeast-Species-GEMs, ec_Eremothecium_sinecaudum_GEM), a genome-scale metabolic model of Eremothecium sinecaudum: 364 reactions and 160 genes (part 1 of 2).

- adenosine 3',5'-bismonophosphate + H2O → AMP + phosphate in the cytoplasm. 3',5'-bisphosphate nucleotidase (EC 3.1.3.7), encoded by A0A120K2N8_9SACH.
- H+ + 2 pyruvate → 2-acetyllactic acid + CO2 in the mitochondrion. acetolactate synthase (EC 2.2.1.6), encoded by (A0A0X8HRC3_9SACH and A0A109V045_9SACH) or A0A109V045_9SACH.
- 2-acetyllactic acid [mitochondrion] + H+ [mitochondrion] + NADPH [mitochondrion] + 0.00039683 prot_A0A109UZP0 [cytoplasm] → (R)-2,3-dihydroxy-3-methylbutanoate [mitochondrion] + NADP(+) [mitochondrion]. acetohydroxy acid isomeroreductase (No1), encoded by A0A109UZP0_9SACH.
- (R)-2,3-dihydroxy-3-methylbutanoate → 3-methyl-2-oxobutanoate + H2O in the mitochondrion. dihydroxy-acid dehydratase (2,3-dihydroxy-3-methylbutanoate) (EC 4.2.1.9), encoded by A0A120K0U6_9SACH.
- 3-methyl-2-oxobutanoate [mitochondrion] + L-glutamate [mitochondrion] + 2.584e-07 prot_A0A0X8HUY9 [cytoplasm] → 2-oxoglutarate [mitochondrion] + L-valine [mitochondrion]. valine transaminase, mitochondiral (reversible) (No1), encoded by A0A0X8HUY9_9SACH.
- 2-oxoglutarate + erythro-4-hydroxy-L-glutamic acid → 4-hydroxy-2-oxoglutarate + L-glutamate in the mitochondrion. L-erythro-4-hydroxyglutamate:2-oxoglutarate aminotransferase (EC 2.6.1.1), encoded by A0A125RDX8_9SACH.
- L-glutamate + oxaloacetate → 2-oxoglutarate + L-aspartate in the mitochondrion. aspartate transaminase (EC 2.6.1.1), encoded by A0A125RDX8_9SACH.
- 2-oxoglutarate + acetyl-CoA + H2O → CoA + H+ + homocitrate in the mitochondrion. homocitrate synthase (EC 2.3.3.14), encoded by A0A0X8HRH2_9SACH.
- homocitrate [mitochondrion] + 0.00011111 prot_A0A0X8HT56 [cytoplasm] → but-1-ene-1,2,4-tricarboxylic acid [mitochondrion] + H2O [mitochondrion]. 2-methylcitrate dehydratase (No1), encoded by A0A0X8HT56_9SACH.
- but-1-ene-1,2,4-tricarboxylic acid + H2O → pmet_r_0542 in the mitochondrion. homoacontinate hydratase (arm), encoded by A0A109UYG4_9SACH or A0A0X8HT56_9SACH.
- 0.00037037 prot_A0A109UYG4 [cytoplasm] + pmet_r_0542 [mitochondrion] → homoisocitrate [mitochondrion]. homoacontinate hydratase (No1), encoded by A0A109UYG4_9SACH.
- homoisocitrate + NAD → 2-oxoadipic acid + CO2 + H+ + NADH in the mitochondrion. homoisocitrate dehydrogenase (EC 1.1.1.87), encoded by A0A0X8HSA5_9SACH.
- homoisocitrate → pmet_r_0542_REV in the mitochondrion. homoacontinate hydratase (reversible) (arm), encoded by A0A109UYG4_9SACH or A0A0X8HT56_9SACH.
- 1.382e-10 prot_A0A109UYG4 [cytoplasm] + pmet_r_0542_REV [mitochondrion] → but-1-ene-1,2,4-tricarboxylic acid [mitochondrion] + H2O [mitochondrion]. homoacontinate hydratase (reversible) (No1), encoded by A0A109UYG4_9SACH.
- but-1-ene-1,2,4-tricarboxylic acid [mitochondrion] + H2O [mitochondrion] + 0.00011111 prot_A0A0X8HT56 [cytoplasm] → homocitrate [mitochondrion]. 2-methylcitrate dehydratase (reversible) (No1), encoded by A0A0X8HT56_9SACH.
- 0.00011111 prot_A0A0X8HT56 [cytoplasm] + pmet_r_0542_REV [mitochondrion] → but-1-ene-1,2,4-tricarboxylic acid [mitochondrion] + H2O [mitochondrion]. homoacontinate hydratase (reversible) (No2), encoded by A0A0X8HT56_9SACH.
- 0.00011111 prot_A0A0X8HT56 [cytoplasm] + pmet_r_0542 [mitochondrion] → homoisocitrate [mitochondrion]. homoacontinate hydratase (No2), encoded by A0A0X8HT56_9SACH.
- 2-oxoglutarate [mitochondrion] + L-isoleucine [mitochondrion] + 2.584e-07 prot_A0A0X8HUY9 [cytoplasm] → (S)-3-methyl-2-oxopentanoate [mitochondrion] + L-glutamate [mitochondrion]. isoleucine transaminase (No1), encoded by A0A0X8HUY9_9SACH.
- (S)-3-methyl-2-oxopentanoate [mitochondrion] + L-glutamate [mitochondrion] + 2.584e-07 prot_A0A0X8HUY9 [cytoplasm] → 2-oxoglutarate [mitochondrion] + L-isoleucine [mitochondrion]. isoleucine transaminase (reversible) (No1), encoded by A0A0X8HUY9_9SACH.
- 2-oxoglutarate [mitochondrion] + L-leucine [mitochondrion] + 3.0933e-07 prot_A0A0X8HUY9 [cytoplasm] → 4-methyl-2-oxopentanoate [mitochondrion] + L-glutamate [mitochondrion]. leucine transaminase (No1), encoded by A0A0X8HUY9_9SACH.
- 4-methyl-2-oxopentanoate [mitochondrion] + L-glutamate [mitochondrion] + 2.584e-07 prot_A0A0X8HUY9 [cytoplasm] → 2-oxoglutarate [mitochondrion] + L-leucine [mitochondrion]. leucine transaminase (reversible) (No1), encoded by A0A0X8HUY9_9SACH.
- 2-oxoglutarate [mitochondrion] + H+ [mitochondrion] + lipoamide [mitochondrion] + 4.2801e-07 prot_A0A0X8HRS7 [cytoplasm] + 4.2801e-07 prot_A0A109UWQ3 [cytoplasm] + 4.2801e-07 prot_A0A120K1S2 [cytoplasm] → CO2 [mitochondrion] + S(8)-succinyldihydrolipoamide [mitochondrion]. oxoglutarate dehydrogenase (lipoamide) (No1), encoded by A0A109UWQ3_9SACH and A0A0X8HRS7_9SACH and A0A120K1S2_9SACH.
- CoA [mitochondrion] + S(8)-succinyldihydrolipoamide [mitochondrion] + 3.0899e-07 prot_A0A0X8HRS7 [cytoplasm] + 3.0899e-07 prot_A0A109UWQ3 [cytoplasm] + 3.0899e-07 prot_A0A120K1S2 [cytoplasm] → dihydrolipoamide [mitochondrion] + succinyl-CoA [mitochondrion]. oxoglutarate dehydrogenase (dihydrolipoamide S-succinyltransferase) (No1), encoded by A0A109UWQ3_9SACH and A0A0X8HRS7_9SACH and A0A120K1S2_9SACH.
- dihydrolipoamide [mitochondrion] + NAD [mitochondrion] + 3.0899e-07 prot_A0A0X8HRS7 [cytoplasm] + 3.0899e-07 prot_A0A109UWQ3 [cytoplasm] + 3.0899e-07 prot_A0A120K1S2 [cytoplasm] → H+ [mitochondrion] + lipoamide [mitochondrion] + NADH [mitochondrion]. glycine-cleavage complex (lipoamide) (No1), encoded by A0A109UWQ3_9SACH and A0A0X8HRS7_9SACH and A0A120K1S2_9SACH.
- ADP [mitochondrion] + phosphate [mitochondrion] + succinyl-CoA [mitochondrion] + 1.382e-06 prot_A0A0X8HRV1 [cytoplasm] + 1.382e-06 prot_A0A120K2M5 [cytoplasm] → ATP [mitochondrion] + CoA [mitochondrion] + succinate [mitochondrion]. succinate-CoA ligase (ADP-forming) (No1), encoded by A0A0X8HRV1_9SACH and A0A120K2M5_9SACH.
- succinate [mitochondrion] + ubiquinone-6 [mitochondrion] + 1.6633e-06 prot_A0A0X8HT74 [cytoplasm] + 1.6633e-06 prot_A0A0X8HWF2 [cytoplasm] + 1.6633e-06 prot_A0A120K154 [cytoplasm] → fumarate [mitochondrion] + ubiquinol-6 [mitochondrion]. succinate dehydrogenase (ubiquinone-6) (No1), encoded by AW171_hschr2831 and A0A0X8HWF2_9SACH and A0A0X8HT74_9SACH.
- fumarate + H2O → (S)-malate in the mitochondrion. fumarase (EC 4.2.1.2), encoded by A0A0X8HRK6_9SACH.
- (S)-malate → fumarate + H2O in the mitochondrion. fumarase (reversible) (EC 4.2.1.2), encoded by A0A0X8HRK6_9SACH.
- fumarate [mitochondrion] + ubiquinol-6 [mitochondrion] + 4.6296e-06 prot_A0A0X8HT74 [cytoplasm] + 4.6296e-06 prot_A0A0X8HWF2 [cytoplasm] + 4.6296e-06 prot_A0A120K154 [cytoplasm] → succinate [mitochondrion] + ubiquinone-6 [mitochondrion]. succinate dehydrogenase (ubiquinone-6) (reversible) (No1), encoded by AW171_hschr2831 and A0A0X8HWF2_9SACH and A0A0X8HT74_9SACH.
- (S)-malate [mitochondrion] + NAD [mitochondrion] + 1.5432e-05 prot_A0A0X8HS93 [cytoplasm] → H+ [mitochondrion] + NADH [mitochondrion] + oxaloacetate [mitochondrion]. malate dehydrogenase (No1), encoded by A0A0X8HS93_9SACH.
- acetyl-CoA + H2O + oxaloacetate → citrate + CoA + H+ in the mitochondrion. citrate synthase (EC 2.3.3.1), encoded by A0A120K2L6_9SACH.
- citrate [mitochondrion] + 1.382e-10 prot_A0A109UYG4 [cytoplasm] → cis-aconitate [mitochondrion] + H2O [mitochondrion]. citrate to cis-aconitate(3-) (No1), encoded by A0A109UYG4_9SACH.
- cis-aconitate [mitochondrion] + H2O [mitochondrion] + 1.382e-10 prot_A0A109UYG4 [cytoplasm] → isocitrate [mitochondrion]. cis-aconitate(3-) to isocitrate (No1), encoded by A0A109UYG4_9SACH.
- isocitrate + NAD → 2-oxoglutarate + CO2 + NADH in the mitochondrion. isocitrate dehydrogenase (NAD+) (EC 1.1.1.41), encoded by A0A109UZ47_9SACH and A0A109V0J8_9SACH.
- 2-oxoglutarate [mitochondrion] + L-valine [mitochondrion] + 2.2474e-07 prot_A0A0X8HUY9 [cytoplasm] → 3-methyl-2-oxobutanoate [mitochondrion] + L-glutamate [mitochondrion]. valine transaminase, mitochondiral (No1), encoded by A0A0X8HUY9_9SACH.
- acetyl-CoA [mitochondrion] + L-glutamate [mitochondrion] + 1.1273e-06 prot_A0A109UY42 [cytoplasm] → CoA [mitochondrion] + H+ [mitochondrion] + N-acetyl-L-glutamate [mitochondrion]. N-acteylglutamate synthase (No1), encoded by A0A109UY42_9SACH.
- ATP + N-acetyl-L-glutamate → ADP + N-acetyl-L-gamma-glutamyl phosphate in the mitochondrion. acetylglutamate kinase (EC 1.2.1.38, 2.7.2.8), encoded by A0A0X8HR90_9SACH.
- H+ + N-acetyl-L-gamma-glutamyl phosphate + NADPH → 2-acetamido-5-oxopentanoate + NADP(+) + phosphate in the mitochondrion. N-acetyl-g-glutamyl-phosphate reductase (EC 1.2.1.38, 2.7.2.8), encoded by A0A0X8HR90_9SACH.
- acetaldehyde + H2O + NADP(+) → acetate + 2 H+ + NADPH in the mitochondrion. aldehyde dehydrogenase (acetylaldehyde, NADP) (EC 1.2.1.5), encoded by A0A0X8HR92_9SACH.
- acetate + ATP + CoA → pmet_r_0113 in the mitochondrion. acetyl-CoA synthetase (arm), encoded by A0A120K263_9SACH or A0A109UWZ2_9SACH.
- 4.1708e-06 prot_A0A120K263 [cytoplasm] + pmet_r_0113 [mitochondrion] → acetyl-CoA [mitochondrion] + AMP [mitochondrion] + diphosphate [mitochondrion]. acetyl-CoA synthetase (No1), encoded by A0A120K263_9SACH.
- 2 acetyl-CoA → acetoacetyl-CoA + CoA in the mitochondrion. acetyl-CoA C-acetyltransferase (EC 2.3.1.9), encoded by A0A0X8HRE7_9SACH.
- acetoacetyl-CoA + CoA → 2 acetyl-CoA in the mitochondrion. acetyl-CoA C-acetyltransferase (reversible) (EC 2.3.1.9), encoded by A0A0X8HRE7_9SACH.
- acetoacetyl-CoA [mitochondrion] + acetyl-CoA [mitochondrion] + H2O [mitochondrion] + 0.0041646 prot_A0A0X8HU50 [cytoplasm] → 3-hydroxy-3-methylglutaryl-CoA [mitochondrion] + CoA [mitochondrion] + H+ [mitochondrion]. hydroxymethylglutaryl CoA synthase (No1), encoded by A0A0X8HU50_9SACH.
- 4.1708e-06 prot_A0A109UWZ2 [cytoplasm] + pmet_r_0113 [mitochondrion] → acetyl-CoA [mitochondrion] + AMP [mitochondrion] + diphosphate [mitochondrion]. acetyl-CoA synthetase (No2), encoded by A0A109UWZ2_9SACH.
- H2O + indol-3-ylacetaldehyde + NADP(+) → 2 H+ + indole-3-acetate + NADPH in the mitochondrion. aldehyde dehydrogenase (indole-3-acetaldehyde, NADP) (EC 1.2.1.5), encoded by A0A0X8HR92_9SACH.
- isocitrate + NADP(+) → pmet_r_2131 in the mitochondrion. isocitrate dehydrogenase (arm), encoded by A0A0X8HR56_9SACH or A0A0X8HRE4_9SACH.
- 4.7646e-06 prot_A0A0X8HR56 [cytoplasm] + pmet_r_2131 [mitochondrion] → 2-oxoglutarate [mitochondrion] + CO2 [mitochondrion] + NADPH [mitochondrion]. isocitrate dehydrogenase (No1), encoded by A0A0X8HR56_9SACH.
- 4.7646e-06 prot_A0A0X8HRE4 [cytoplasm] + pmet_r_2131 [mitochondrion] → 2-oxoglutarate [mitochondrion] + CO2 [mitochondrion] + NADPH [mitochondrion]. isocitrate dehydrogenase (No2), encoded by A0A0X8HRE4_9SACH.
- CoA [mitochondrion] + H+ [mitochondrion] + N-acetyl-L-glutamate [mitochondrion] + 1.1273e-06 prot_A0A109UY42 [cytoplasm] → acetyl-CoA [mitochondrion] + L-glutamate [mitochondrion]. N-acteylglutamate synthase (reversible) (No1), encoded by A0A109UY42_9SACH.
- isocitrate [mitochondrion] + 1.382e-10 prot_A0A109UYG4 [cytoplasm] → cis-aconitate [mitochondrion] + H2O [mitochondrion]. cis-aconitate(3-) to isocitrate (reversible) (No1), encoded by A0A109UYG4_9SACH.
- cis-aconitate [mitochondrion] + H2O [mitochondrion] + 1.382e-10 prot_A0A109UYG4 [cytoplasm] → citrate [mitochondrion]. citrate to cis-aconitate(3-) (reversible) (No1), encoded by A0A109UYG4_9SACH.
- H+ [mitochondrion] + NADH [mitochondrion] + oxaloacetate [mitochondrion] + 6.101e-08 prot_A0A0X8HS93 [cytoplasm] → (S)-malate [mitochondrion] + NAD [mitochondrion]. malate dehydrogenase (reversible) (No1), encoded by A0A0X8HS93_9SACH.
- 3-oxooctadecanoyl-CoA + CoA → acetyl-CoA + palmitoyl-CoA in the peroxisome. acetyl-CoA C-acyltransferase (palmitoyl-CoA) (EC 2.3.1.16), encoded by A0A0X8HWX1_9SACH.
- acetyl-CoA + H2O + oxaloacetate → citrate + CoA + H+ in the peroxisome. citrate synthase, peroxisomal (EC 2.3.3.16), encoded by A0A120K2L6_9SACH.
- 3-oxohexacosanoyl-CoA + CoA → acetyl-CoA + tetracosanoyl-CoA in the peroxisome. acetyl-CoA C-acyltransferase (tetracosanoyl-CoA) (EC 2.3.1.16), encoded by A0A0X8HWX1_9SACH.
- 3-oxopalmitoyl-CoA + CoA → acetyl-CoA + myristoyl-CoA in the peroxisome. acetyl-CoA C-acyltransferase (myristoyl-CoA) (EC 2.3.1.16), encoded by A0A0X8HWX1_9SACH.
- 3-oxotetradecanoyl-CoA + CoA → acetyl-CoA + lauroyl-CoA in the peroxisome. acetyl-CoA C-acyltransferase (lauroyl-CoA) (EC 2.3.1.16), encoded by A0A0X8HWX1_9SACH.
- 3-oxodecanoyl-CoA + CoA → acetyl-CoA + octanoyl-CoA in the peroxisome. acetyl-CoA C-acyltransferase (octanoyl-CoA) (EC 2.3.1.16), encoded by A0A0X8HWX1_9SACH.
- 3-oxolauroyl-CoA + CoA → acetyl-CoA + decanoyl-CoA in the peroxisome. acetyl-CoA C-acyltransferase (decanoyl-CoA) (EC 2.3.1.16), encoded by A0A0X8HWX1_9SACH.
- AMP + H+ + H2O → ammonium + IMP in the cytoplasm. adenosine monophosphate deaminase (EC 3.5.4.6), encoded by A0A0X8HWV8_9SACH.
- H2O + IMP → phosphoribosyl-formamido-carboxamide in the cytoplasm. inosine monophosphate cyclohydrolase (reversible) (EC 2.1.2.3, 3.5.4.10), encoded by AW171_hschr63749.
- phosphoribosyl-formamido-carboxamide → H2O + IMP in the cytoplasm. inosine monophosphate cyclohydrolase (EC 2.1.2.3, 3.5.4.10), encoded by AW171_hschr63749.
- phosphoribosyl-formamido-carboxamide + THF → 10-formyl-THF + AICAR in the cytoplasm. phosphoribosylaminoimidazolecarboxamide formyltransferase (reversible) (EC 2.1.2.3, 3.5.4.10), encoded by AW171_hschr63749.
- 10-formyl-THF + 5-phospho-ribosyl-glycineamide → 5'-phosphoribosyl-N-formylglycineamide + H+ + THF in the cytoplasm. glycinamide ribotide transformylase (EC 2.1.2.2), encoded by A0A0X8HW12_9SACH.
- 5'-phosphoribosyl-N-formylglycineamide + ATP + H2O + L-glutamine → 5'-phosphoribosyl-N-formylglycineamidine + ADP + H+ + L-glutamate + phosphate in the cytoplasm. 5'-phosphoribosylformyl glycinamidine synthetase (EC 6.3.5.3), encoded by A0A120K0Q1_9SACH.
- 5'-phosphoribosyl-N-formylglycineamidine + ATP → 5'-phosphoribosyl-5-aminoimidazole + ADP + 2 H+ + phosphate in the cytoplasm. phopshoribosylaminoimidazole synthetase (EC 6.3.3.1, 6.3.4.13), encoded by A0A0X8HWF4_9SACH.
- 2-oxoadipic acid + L-glutamate → 2-oxoglutarate + L-2-aminoadipate in the cytoplasm. 2-aminoadipate transaminase (EC 2.6.1.39, 2.6.1.57, 2.6.1.7), encoded by A0A0X8HUV6_9SACH or A0A109UXD9_9SACH.
- 2-oxoglutarate + H+ + L-glutamine + NADH → 2 L-glutamate + NAD in the cytoplasm. glutamate synthase (NADH2) (EC 1.4.1.14), encoded by A0A109UYQ4_9SACH.
- ATP + L-glutamate → ADP + L-gamma-glutamyl phosphate in the cytoplasm. glutamate 5-kinase (EC 2.7.2.11), encoded by A0A120K1C1_9SACH.
- H+ + L-gamma-glutamyl phosphate + NADPH → L-glutamic 5-semialdehyde + NADP(+) + phosphate in the cytoplasm. glutamate-5-semialdehyde dehydrogenase (EC 1.2.1.41), encoded by A0A0X8HTI9_9SACH.
- acetaldehyde + H2O + NADP(+) → acetate + 2 H+ + NADPH in the cytoplasm. aldehyde dehydrogenase (acetaldehyde, NADP) (EC 1.2.1.4), encoded by A0A0X8HR92_9SACH.
- acetate + ATP + CoA → pmet_r_0112 in the cytoplasm. acetyl-CoA synthetase (arm), encoded by A0A120K263_9SACH or A0A109UWZ2_9SACH.
- pmet_r_0112 + 4.1708e-06 prot_A0A120K263 → acetyl-CoA + AMP + diphosphate in the cytoplasm. acetyl-CoA synthetase (No1), encoded by A0A120K263_9SACH.
- 2 acetyl-CoA → acetoacetyl-CoA + CoA in the cytoplasm. acetyl-CoA C-acetyltransferase (EC 2.3.1.9), encoded by A0A0X8HRE7_9SACH.
- acetoacetyl-CoA + CoA → 2 acetyl-CoA in the cytoplasm. acetyl-CoA C-acetyltransferase (reversible) (EC 2.3.1.9), encoded by A0A0X8HRE7_9SACH.
- acetyl-CoA + L-homoserine → CoA + O-acetyl-L-homoserine in the cytoplasm. homoserine O-trans-acetylase (EC 2.3.1.31), encoded by A0A120K1N4_9SACH.
- L-cysteine + O-acetyl-L-homoserine → acetate + H+ + L-cystathionine in the cytoplasm. cystathionine gamma-synthase (EC 2.5.1.48), encoded by A0A0X8HVD8_9SACH.
- H2O + L-cystathionine → 2-oxobutanoate + ammonium + L-cysteine in the cytoplasm. cystathionine g-lyase (EC 4.4.1.1), encoded by A0A125RDX4_9SACH.
- L-cysteine + O-succinyl-L-homoserine → H+ + L-cystathionine + succinate in the cytoplasm. O-succinylhomoserine lyase (L-cysteine) (EC 4.4.1.1), encoded by A0A0X8HVD8_9SACH or A0A125RDX4_9SACH.
- H+ + L-cystathionine + succinate → L-cysteine + O-succinyl-L-homoserine in the cytoplasm. O-succinylhomoserine lyase (L-cysteine) (reversible) (EC 4.4.1.1), encoded by A0A0X8HVD8_9SACH or A0A125RDX4_9SACH.
- acetoacetyl-CoA + acetyl-CoA + H2O + 0.0041646 prot_A0A0X8HU50 → 3-hydroxy-3-methylglutaryl-CoA + CoA + H+ in the cytoplasm. hydroxymethylglutaryl CoA synthase (No1), encoded by A0A0X8HU50_9SACH.
- 3-hydroxy-3-methylglutaryl-CoA + 2 H+ + 2 NADPH + 0.0012077 prot_A0A0X8HUP6 → (R)-mevalonate + CoA + 2 NADP(+) in the cytoplasm. hydroxymethylglutaryl CoA reductase (No1), encoded by A0A0X8HUP6_9SACH.
- (R)-mevalonate + ATP + 1.2684e-05 prot_A0A120K0R0 → (R)-5-phosphomevalonic acid + ADP + H+ in the cytoplasm. mevalonate kinase (atp) (No1), encoded by A0A120K0R0_9SACH.
- (R)-5-phosphomevalonic acid + ATP + 2.7233e-05 prot_A0A109UVX7 → (R)-5-diphosphomevalonic acid + ADP in the cytoplasm. phosphomevalonate kinase (No1), encoded by A0A109UVX7_9SACH.
- (R)-5-diphosphomevalonic acid + ATP + 5.6689e-05 prot_A0A0X8HW44 → ADP + CO2 + isopentenyl diphosphate + phosphate in the cytoplasm. mevalonate pyrophoshate decarboxylase (No1), encoded by A0A0X8HW44_9SACH.
- farnesyl diphosphate + isopentenyl diphosphate → geranylgeranyl diphosphate + diphosphate in the cytoplasm. farnesyltranstransferase (EC 2.5.1.-, 2.5.1.1, 2.5.1.10, 2.5.1.29), encoded by A0A0X8HSU2_9SACH.
- isopentenyl diphosphate → prenyl diphosphate(3-) in the cytoplasm. isopentenyl-diphosphate D-isomerase (EC 5.3.3.2), encoded by A0A120K1R4_9SACH.
- prenyl diphosphate(3-) → isopentenyl diphosphate in the cytoplasm. isopentenyl-diphosphate D-isomerase (reversible) (EC 5.3.3.2), encoded by A0A120K1R4_9SACH.
- (R)-mevalonate + CTP + 1.2684e-05 prot_A0A120K0R0 → (R)-5-phosphomevalonic acid + CDP + H+ in the cytoplasm. mevalonate kinase (ctp) (No1), encoded by A0A120K0R0_9SACH.
- ATP + CDP + 1.3323e-07 prot_A0A0X8HSU1 → ADP + CTP in the cytoplasm. nucleoside diphosphate kinase (No1), encoded by A0A0X8HSU1_9SACH.
- (R)-mevalonate + GTP + 1.2684e-05 prot_A0A120K0R0 → (R)-5-phosphomevalonic acid + GDP + H+ in the cytoplasm. mevalonate kinase (gtp) (No1), encoded by A0A120K0R0_9SACH.
- (R)-mevalonate + UTP + 1.2684e-05 prot_A0A120K0R0 → (R)-5-phosphomevalonic acid + H+ + UDP in the cytoplasm. mevalonate kinase (UTP) (No1), encoded by A0A120K0R0_9SACH.
- H2O + indol-3-ylacetaldehyde + NADP(+) → 2 H+ + indole-3-acetate + NADPH in the cytoplasm. aldehyde dehydrogenase (indole-3-acetaldehyde, NADP) (EC 1.2.1.4), encoded by A0A0X8HR92_9SACH.
- NADP(+) + zymosterol intermediate 1c → CO2 + H+ + NADPH + zymosterol intermediate 2 in the cytoplasm. C-3 sterol dehydrogenase (EC 1.1.1.170), encoded by A0A120K2L0_9SACH.
- D-glucose 6-phosphate + NADP(+) + 4.8648e-07 prot_A0A120K1L2 → 6-O-phosphono-D-glucono-1,5-lactone + H+ + NADPH in the cytoplasm. glucose 6-phosphate dehydrogenase (No1), encoded by A0A120K1L2_9SACH.
- 6-O-phosphono-D-glucono-1,5-lactone + H2O → 6-phospho-D-gluconate + H+ in the cytoplasm. 6-phosphogluconolactonase (EC 3.1.1.31), encoded by AW171_hschr74455.
- 6-phospho-D-gluconate + NADP(+) + 3.8052e-06 prot_A0A109UWH7 → CO2 + D-ribulose 5-phosphate + NADPH in the cytoplasm. phosphogluconate dehydrogenase (No1), encoded by AW171_hschr31709.
- D-ribulose 5-phosphate → ribose-5-phosphate in the cytoplasm. ribose-5-phosphate isomerase (EC 5.3.1.6), encoded by A0A0X8HU84_9SACH.
- ATP + ribose-5-phosphate → AMP + H+ + PRPP in the cytoplasm. phosphoribosylpyrophosphate synthetase (EC 2.7.6.1), encoded by (A0A0X8HR72_9SACH and AW171_hschr84684) or (A0A0X8HR72_9SACH and A0A0X8HVG8_9SACH) or (AW171_hschr84684 and A0A125RE09_9SACH).
- anthranilate + PRPP → diphosphate + N-(5-phospho-beta-D-ribosyl)anthranilate in the cytoplasm. anthranilate phosphoribosyltransferase (EC 2.4.2.18), encoded by A0A109UX50_9SACH.
- H2O + L-glutamine + PRPP + 0.0023148 prot_A0A0X8HV53 → 5-phosphoribosylamine + diphosphate + L-glutamate in the cytoplasm. phosphoribosylpyrophosphate amidotransferase (No1), encoded by A0A0X8HV53_9SACH.
- 5-phosphoribosylamine + ATP + L-glycine → 5-phospho-ribosyl-glycineamide + ADP + H+ + phosphate in the cytoplasm. phosphoribosylglycinamidine synthetase (EC 6.3.3.1, 6.3.4.13), encoded by A0A0X8HWF4_9SACH.
- 3-(imidazol-4-yl)-2-oxopropyl dihydrogen phosphate + L-glutamate → 2-oxoglutarate + L-histidinol phosphate in the cytoplasm. histidinol-phosphate transaminase (EC 2.6.1.9), encoded by A0A109UZY9_9SACH.
- 2-oxoglutarate + L-phenylalanine → keto-phenylpyruvate + L-glutamate in the cytoplasm. phenylalanine transaminase (EC 2.6.1.39, 2.6.1.57), encoded by A0A0X8HUV6_9SACH.
- keto-phenylpyruvate + L-glutamate → 2-oxoglutarate + L-phenylalanine in the cytoplasm. phenylalanine transaminase (reversible) (EC 2.6.1.39, 2.6.1.57), encoded by A0A0X8HUV6_9SACH.
- 2-oxoglutarate + L-tryptophan → indole-3-pyruvate + L-glutamate in the cytoplasm. tryptophan transaminase (EC 2.6.1.39, 2.6.1.57), encoded by A0A0X8HUV6_9SACH.
- H+ + indole-3-pyruvate → CO2 + indol-3-ylacetaldehyde in the cytoplasm. indole-3-pyruvate decarboxylase (EC 4.1.1.-, 4.1.1.1, 4.1.1.43, 4.1.1.74), encoded by A0A109UZP7_9SACH or AW171_hschr2171 or AW171_hschr21022.
- H+ + indol-3-ylacetaldehyde + NADH → pmet_r_0186 in the cytoplasm. aldehyde dehydrogenase (tryptophol, NAD) (arm), encoded by A0A120K106_9SACH or AW171_hschr84922 or A0A0X8HV18_9SACH.
- 8.0515e-06 prot_A0A120K106 + pmet_r_0186 → NAD + tryptophol in the cytoplasm. aldehyde dehydrogenase (tryptophol, NAD) (No1), encoded by A0A120K106_9SACH.
- 8.0515e-06 prot_A0A109V139 + pmet_r_0186 → NAD + tryptophol in the cytoplasm. aldehyde dehydrogenase (tryptophol, NAD) (No2), encoded by AW171_hschr84922.
- 8.0515e-06 prot_A0A0X8HV18 + pmet_r_0186 → NAD + tryptophol in the cytoplasm. aldehyde dehydrogenase (tryptophol, NAD) (No3), encoded by A0A0X8HV18_9SACH.
- H+ + L-allysine + L-glutamate + NADPH → H2O + L-saccharopine + NADP(+) in the cytoplasm. saccharopine dehydrogenase (NADP, L-glutamate forming) (EC 1.5.1.10), encoded by A0A109UZC6_9SACH.
- H2O + L-saccharopine + NAD + 1.4775e-05 prot_A0A0X8HT17 → 2-oxoglutarate + H+ + L-lysine + NADH in the cytoplasm. saccharopine dehydrogenase (NAD, L-lysine forming) (No1), encoded by A0A0X8HT17_9SACH.
- 2-oxoglutarate + L-2-aminoadipate → 2-oxoadipic acid + L-glutamate in the cytoplasm. 2-aminoadipate transaminase (reversible) (EC 2.6.1.39, 2.6.1.57, 2.6.1.7), encoded by A0A0X8HUV6_9SACH or A0A109UXD9_9SACH.
- 3-(4-hydroxyphenyl)pyruvate + L-glutamate → 2-oxoglutarate + L-tyrosine in the cytoplasm. tyrosine transaminase (EC 2.6.1.39, 2.6.1.57), encoded by A0A0X8HUV6_9SACH.
- 2-oxoglutarate + L-tyrosine → 3-(4-hydroxyphenyl)pyruvate + L-glutamate in the cytoplasm. tyrosine transaminase (reversible) (EC 2.6.1.39, 2.6.1.57), encoded by A0A0X8HUV6_9SACH.
- 3-phospho-hydroxypyruvate + L-glutamate + 1.225e-05 prot_A0A0X8HWS0 → 2-oxoglutarate + 3-phospho-serine in the cytoplasm. phosphoserine transaminase (No1), encoded by A0A0X8HWS0_9SACH.
- 2-oxoglutarate + L-aspartate → pmet_r_0216 in the cytoplasm. aspartate transaminase (arm), encoded by A0A0X8HUJ6_9SACH or A0A125RDX8_9SACH.
- pmet_r_0216 + 8.6266e-07 prot_A0A0X8HUJ6 → L-glutamate + oxaloacetate in the cytoplasm. aspartate transaminase (No1), encoded by A0A0X8HUJ6_9SACH.
- L-glutamate + oxaloacetate → pmet_r_0216_REV in the cytoplasm. aspartate transaminase (reversible) (arm), encoded by A0A0X8HUJ6_9SACH or A0A125RDX8_9SACH.
- 4.8393e-07 prot_A0A0X8HUJ6 + pmet_r_0216_REV → 2-oxoglutarate + L-aspartate in the cytoplasm. aspartate transaminase (reversible) (No1), encoded by A0A0X8HUJ6_9SACH.
- 2-oxoglutarate + L-isoleucine + 2.584e-07 prot_A0A0X8HUY9 → (S)-3-methyl-2-oxopentanoate + L-glutamate in the cytoplasm. isoleucine transaminase (No1), encoded by A0A0X8HUY9_9SACH.
- (S)-3-methyl-2-oxopentanoate + H+ → 2-methylbutanal + CO2 in the cytoplasm. 3-methyl-2-oxopentanoate decarboxylase (EC 4.1.1.-, 4.1.1.1, 4.1.1.43, 4.1.1.74), encoded by A0A109UZP7_9SACH or AW171_hschr2171 or AW171_hschr21022.
- 2-methylbutanal + H+ + NADPH → 2-methylbutanol + NADP(+) in the cytoplasm. aldehyde dehydrogenase (2-methylbutanol, NADP) (EC 1.1.1.-, 1.1.1.2), encoded by AW171_hschr24 or AW171_hschr24 or AW171_hschr63992 or AW171_hschr24 or AW171_hschr63567.
- isocitrate + NADP(+) → pmet_r_0659 in the cytoplasm. isocitrate dehydrogenase (NADP) (arm), encoded by A0A0X8HR56_9SACH or A0A0X8HRE4_9SACH.
- pmet_r_0659 + 4.7646e-06 prot_A0A0X8HR56 → 2-oxoglutarate + CO2 + NADPH in the cytoplasm. isocitrate dehydrogenase (NADP) (No1), encoded by A0A0X8HR56_9SACH.
- 2-oxoglutarate + erythro-4-hydroxy-L-glutamic acid + 8.6266e-07 prot_A0A0X8HUJ6 → 4-hydroxy-2-oxoglutarate + L-glutamate in the cytoplasm. L-erythro-4-hydroxyglutamate:2-oxoglutarate aminotransferase (No1), encoded by A0A0X8HUJ6_9SACH.
- (S)-3-methyl-2-oxopentanoate + L-glutamate + 2.584e-07 prot_A0A0X8HUY9 → 2-oxoglutarate + L-isoleucine in the cytoplasm. isoleucine transaminase (reversible) (No1), encoded by A0A0X8HUY9_9SACH.
- 2-oxoglutarate + L-leucine + 3.0933e-07 prot_A0A0X8HUY9 → 4-methyl-2-oxopentanoate + L-glutamate in the cytoplasm. leucine transaminase (No1), encoded by A0A0X8HUY9_9SACH.
- 4-methyl-2-oxopentanoate + H+ → 3-methylbutanal + CO2 in the cytoplasm. 4-methyl-2-oxopentanoate decarboxylase (EC 4.1.1.-), encoded by A0A109UZP7_9SACH or AW171_hschr2171 or AW171_hschr21022.
- 3-methylbutanal + H+ + NADH → pmet_r_0179 in the cytoplasm. aldehyde dehydrogenase (isoamyl alcohol, NAD) (arm), encoded by A0A120K106_9SACH or AW171_hschr84922 or A0A0X8HV18_9SACH.
- 8.0515e-06 prot_A0A120K106 + pmet_r_0179 → isoamylol + NAD in the cytoplasm. aldehyde dehydrogenase (isoamyl alcohol, NAD) (No1), encoded by A0A120K106_9SACH.
- 8.0515e-06 prot_A0A109V139 + pmet_r_0179 → isoamylol + NAD in the cytoplasm. aldehyde dehydrogenase (isoamyl alcohol, NAD) (No2), encoded by AW171_hschr84922.
- 8.0515e-06 prot_A0A0X8HV18 + pmet_r_0179 → isoamylol + NAD in the cytoplasm. aldehyde dehydrogenase (isoamyl alcohol, NAD) (No3), encoded by A0A0X8HV18_9SACH.
- 4-methyl-2-oxopentanoate + L-glutamate + 2.584e-07 prot_A0A0X8HUY9 → 2-oxoglutarate + L-leucine in the cytoplasm. leucine transaminase (reversible) (No1), encoded by A0A0X8HUY9_9SACH.
- 2-oxoglutarate + ornithine + 6.4599e-05 prot_A0A109UZW4 → L-glutamate + L-glutamic 5-semialdehyde in the cytoplasm. ornithine transaminase (No1), encoded by A0A109UZW4_9SACH.
- 3-methyl-2-oxobutanoate + L-glutamate + 2.584e-07 prot_A0A0X8HUY9 → 2-oxoglutarate + L-valine in the cytoplasm. valine transaminase (reversible) (No1), encoded by A0A0X8HUY9_9SACH.
- 2-oxoglutarate + L-valine + 2.2474e-07 prot_A0A0X8HUY9 → 3-methyl-2-oxobutanoate + L-glutamate in the cytoplasm. valine transaminase (No1), encoded by A0A0X8HUY9_9SACH.
- 3-methyl-2-oxobutanoate + H+ → CO2 + isobutyraldehyde in the cytoplasm. 3-methyl-2-oxobutanoate decarboxylase (EC 4.1.1.-, 4.1.1.1, 4.1.1.43, 4.1.1.74), encoded by A0A109UZP7_9SACH or AW171_hschr2171 or AW171_hschr21022.
- H+ + isobutyraldehyde + NADH → pmet_r_0182 in the cytoplasm. aldehyde dehydrogenase (isobutyl alcohol, NAD) (arm), encoded by A0A120K106_9SACH or AW171_hschr84922 or A0A0X8HV18_9SACH.
- 8.0515e-06 prot_A0A120K106 + pmet_r_0182 → isobutanol + NAD in the cytoplasm. aldehyde dehydrogenase (isobutyl alcohol, NAD) (No1), encoded by A0A120K106_9SACH.
- 8.0515e-06 prot_A0A109V139 + pmet_r_0182 → isobutanol + NAD in the cytoplasm. aldehyde dehydrogenase (isobutyl alcohol, NAD) (No2), encoded by AW171_hschr84922.
- 8.0515e-06 prot_A0A0X8HV18 + pmet_r_0182 → isobutanol + NAD in the cytoplasm. aldehyde dehydrogenase (isobutyl alcohol, NAD) (No3), encoded by A0A0X8HV18_9SACH.
- pmet_r_0659 + 4.7646e-06 prot_A0A0X8HRE4 → 2-oxoglutarate + CO2 + NADPH in the cytoplasm. isocitrate dehydrogenase (NADP) (No2), encoded by A0A0X8HRE4_9SACH.
- NADP(+) + prephenate + 1.0562e-05 prot_A0A120K1R0 → 3-(4-hydroxyphenyl)pyruvate + CO2 + NADPH in the cytoplasm. prephenate dehydrogenase (NADP) (No1), encoded by A0A120K1R0_9SACH.
- 2-methylbutanal + H+ + NADH → pmet_r_0166 in the cytoplasm. aldehyde dehydrogenase (2-methylbutanol, NAD) (arm), encoded by A0A120K106_9SACH or AW171_hschr84922 or A0A0X8HV18_9SACH.
- pmet_r_0166 + 8.0515e-06 prot_A0A120K106 → 2-methylbutanol + NAD in the cytoplasm. aldehyde dehydrogenase (2-methylbutanol, NAD) (No1), encoded by A0A120K106_9SACH.
- pmet_r_0166 + 8.0515e-06 prot_A0A109V139 → 2-methylbutanol + NAD in the cytoplasm. aldehyde dehydrogenase (2-methylbutanol, NAD) (No2), encoded by AW171_hschr84922.
- pmet_r_0166 + 8.0515e-06 prot_A0A0X8HV18 → 2-methylbutanol + NAD in the cytoplasm. aldehyde dehydrogenase (2-methylbutanol, NAD) (No3), encoded by A0A0X8HV18_9SACH.
- ATP + L-aspartate + L-citrulline → (N(omega)-L-arginino)succinic acid + AMP + diphosphate + H+ in the cytoplasm. argininosuccinate synthase (EC 6.3.4.5), encoded by A0A120K181_9SACH.
- (N(omega)-L-arginino)succinic acid → fumarate + L-arginine in the cytoplasm. argininosuccinate lyase (EC 4.3.2.1), encoded by A0A109V016_9SACH.
- fumarate + H2O → (S)-malate in the cytoplasm. fumarase, cytoplasmic (EC 4.2.1.2), encoded by A0A0X8HRK6_9SACH.
- (S)-malate + NAD → H+ + NADH + oxaloacetate in the cytoplasm. malate dehydrogenase, cytoplasmic (EC 1.1.1.37), encoded by A0A120K0R4_9SACH.
- ATP + oxaloacetate → ADP + CO2 + phosphoenolpyruvate in the cytoplasm. phosphoenolpyruvate carboxykinase (EC 4.1.1.49), encoded by A0A0X8HWY6_9SACH.
- H2O + phosphoenolpyruvate → 2-phospho-D-glyceric acid in the cytoplasm. enolase (reversible) (EC 4.2.1.11), encoded by A0A109UZC9_9SACH.
- 2-phospho-D-glyceric acid → H2O + phosphoenolpyruvate in the cytoplasm. enolase (EC 4.2.1.11), encoded by A0A109UZC9_9SACH.
- D-erythrose 4-phosphate + H2O + phosphoenolpyruvate + 2.3742e-05 prot_A0A109UZ91 → 7-phospho-2-dehydro-3-deoxy-D-arabino-heptonic acid + phosphate in the cytoplasm. 3-deoxy-D-arabino-heptulosonate 7-phosphate synthetase (No1), encoded by A0A109UZ91_9SACH.
- 7-phospho-2-dehydro-3-deoxy-D-arabino-heptonic acid + 2.2222e-06 prot_A0A109UX51 → 3-dehydroquinate + phosphate in the cytoplasm. 3-dehydroquinate synthase (No1), encoded by ARO1.
- 3-dehydroquinate + 2.2222e-06 prot_A0A109UX51 → 3-dehydroshikimate + H2O in the cytoplasm. 3-dehydroquinate dehydratase (No1), encoded by ARO1.
- 3-dehydroshikimate + H+ + NADPH + 2.898e-06 prot_A0A109UX51 → NADP(+) + shikimate in the cytoplasm. shikimate dehydrogenase (No1), encoded by ARO1.
- ATP + shikimate + 0.00018519 prot_A0A109UX51 → 3-phosphoshikimic acid + ADP + H+ in the cytoplasm. shikimate kinase (No1), encoded by ARO1.
- 3-phosphoshikimic acid + phosphoenolpyruvate + 8.2672e-06 prot_A0A109UX51 → 5-O-(1-carboxyvinyl)-3-phosphoshikimic acid + phosphate in the cytoplasm. 3-phosphoshikimate 1-carboxyvinyltransferase (No1), encoded by ARO1.
- 5-O-(1-carboxyvinyl)-3-phosphoshikimic acid → chorismate + phosphate in the cytoplasm. chorismate synthase (EC 4.2.3.5), encoded by A0A0X8HRF2_9SACH.
- chorismate + L-glutamine → anthranilate + H+ + L-glutamate + pyruvate in the cytoplasm. anthranilate synthase (EC 4.1.3.27), encoded by A0A109V0J6_9SACH and A0A0X8HUA9_9SACH.
- H+ + pyruvate → acetaldehyde + CO2 in the cytoplasm. pyruvate decarboxylase (EC 4.1.1.-, 4.1.1.1, 4.1.1.43, 4.1.1.74), encoded by A0A109UZP7_9SACH or AW171_hschr2171 or AW171_hschr21022.
- 2 acetaldehyde → (R)-acetoin in the cytoplasm. acetaldehyde condensation (EC 4.1.1.-, 4.1.1.1, 4.1.1.43, 4.1.1.74), encoded by A0A109UZP7_9SACH or AW171_hschr2171 or AW171_hschr21022.
- acetaldehyde + H+ + pyruvate → (R)-acetoin + CO2 in the cytoplasm. pyruvate decarboxylase (acetoin-forming) (EC 4.1.1.-, 4.1.1.1, 4.1.1.43, 4.1.1.74), encoded by A0A109UZP7_9SACH or AW171_hschr2171 or AW171_hschr21022.
- acetaldehyde + H+ + NADH → ethanol + NAD in the cytoplasm. alcohol dehydrogenase, (acetaldehyde to ethanol) (EC 1.1.1.1), encoded by A0A120K106_9SACH or AW171_hschr84922.
- ethanol + NAD → acetaldehyde + H+ + NADH in the cytoplasm. alcohol dehydrogenase (ethanol to acetaldehyde) (EC 1.1.1.1), encoded by A0A120K106_9SACH or AW171_hschr84922.
- chorismate + 7.6947e-07 prot_A0A109UWD5 → prephenate in the cytoplasm. chorismate mutase (No1), encoded by A0A109UWD5_9SACH.
- H+ + prephenate → CO2 + H2O + keto-phenylpyruvate in the cytoplasm. prephenate dehydratase (EC 4.2.1.51), encoded by A0A120K0R3_9SACH.
- ADP + H+ + phosphoenolpyruvate + 1.1973e-06 prot_A0A0X8HT91 → ATP + pyruvate in the cytoplasm. pyruvate kinase (No1), encoded by AW171_hschr52992.
- 2-phospho-D-glyceric acid → pmet_r_0893_REV in the cytoplasm. phosphoglycerate mutase (reversible) (arm), encoded by AW171_hschr265 or A0A109V0G8_9SACH.
- 5.2411e-07 prot_A0A120K0P8 + pmet_r_0893_REV → 3-phosphonato-D-glycerate(3-) in the cytoplasm. phosphoglycerate mutase (reversible) (No1), encoded by AW171_hschr265.
- 3-phosphonato-D-glycerate(3-) + NAD + 2.3304e-08 prot_A0A120K1Z7 → 3-phospho-hydroxypyruvate + H+ + NADH in the cytoplasm. phosphoglycerate dehydrogenase (No1), encoded by A0A120K1Z7_9SACH.
- 3-phosphonato-D-glycerate(3-) → pmet_r_0893 in the cytoplasm. phosphoglycerate mutase (arm), encoded by AW171_hschr265 or A0A109V0G8_9SACH.
- pmet_r_0893 + 5.2411e-07 prot_A0A120K0P8 → 2-phospho-D-glyceric acid in the cytoplasm. phosphoglycerate mutase (No1), encoded by AW171_hschr265.
- 5.2411e-07 prot_A0A109V0G8 + pmet_r_0893 → 2-phospho-D-glyceric acid in the cytoplasm. phosphoglycerate mutase (No2), encoded by A0A109V0G8_9SACH.
- 3-phosphonato-D-glycerate(3-) + ATP + 7.8468e-07 prot_A0A0X8HRB3 → 1,3-bisphospho-D-glycerate + ADP in the cytoplasm. phosphoglycerate kinase (reversible) (No1), encoded by A0A0X8HRB3_9SACH.

Subsystem: Biosynthesis of antibiotics